Peptidoglycan biosynthesis - Desulfobulbus oralis
KEGG pathway deo00550
Organism: Desulfobulbus oralis (Prokaryotes > Bacteria > Thermodesulfobacteriota > Desulfobulbus)
Projected from a reference pathway through KEGG orthologs, so not all of it need apply to this organism.
Class: Metabolism > Glycan biosynthesis and metabolism

Reactions:
- UDP-N-acetyl-alpha-D-glucosamine => UDP-N-acetyl-3-(1-carboxyvinyl)-D-glucosamine. Phosphoenolpyruvate + UDP-N-acetyl-alpha-D-glucosamine <=> UDP-N-acetyl-3-(1-carboxyvinyl)-D-glucosamine + Orthophosphate (R00660, EC 2.5.1.7). Catalysed by UDP-N-acetylglucosamine 1-carboxyvinyltransferase: CAY53_10950.
- UDP-N-acetyl-3-(1-carboxyvinyl)-D-glucosamine => UDP-N-acetylmuramate. UDP-N-acetylmuramate + NAD+ <=> UDP-N-acetyl-3-(1-carboxyvinyl)-D-glucosamine + NADH + H+ (R03191, EC 1.3.1.98). Catalysed by UDP-N-acetylmuramate dehydrogenase: CAY53_01410.
- UDP-N-acetylmuramate => UDP-N-acetylmuramoyl-L-alanine. ATP + UDP-N-acetylmuramate + L-Alanine <=> ADP + Orthophosphate + UDP-N-acetylmuramoyl-L-alanine (R03193, EC 6.3.2.8). Catalysed by UDP-N-acetylmuramate--alanine ligase: CAY53_01415.
- UDP-N-acetylmuramoyl-L-alanine => UDP-N-acetylmuramoyl-L-alanyl-D-glutamate. ATP + UDP-N-acetylmuramoyl-L-alanine + D-Glutamate <=> ADP + Orthophosphate + UDP-N-acetylmuramoyl-L-alanyl-D-glutamate (R02783, EC 6.3.2.9). Catalysed by UDP-N-acetylmuramoylalanine--D-glutamate ligase: CAY53_01425.
- UDPMurNAc(oyl-L-Ala-D-gamma-Glu-L-Lys-D-Ala-D-Ala) + di-trans,poly-cis-Undecaprenyl phosphate => MurAc(oyl-L-Ala-D-gamma-Glu-L-Lys-D-Ala-D-Ala)-diphospho-undecaprenol. UDPMurNAc(oyl-L-Ala-D-gamma-Glu-L-Lys-D-Ala-D-Ala) + di-trans,poly-cis-Undecaprenyl phosphate <=> UMP + MurAc(oyl-L-Ala-D-gamma-Glu-L-Lys-D-Ala-D-Ala)-diphospho-undecaprenol (R05629, EC 2.7.8.13). Catalysed by phospho-N-acetylmuramoyl-pentapeptide-transferase: CAY53_01430.
- MurAc(oyl-L-Ala-D-gamma-Glu-L-Lys-D-Ala-D-Ala)-diphospho-undecaprenol => Undecaprenyl-diphospho-N-acetylmuramoyl-(N-acetylglucosamine)-L-alanyl-gamma-D-glutamyl-L-lysyl-D-alanyl-D-alanine. MurAc(oyl-L-Ala-D-gamma-Glu-L-Lys-D-Ala-D-Ala)-diphospho-undecaprenol + UDP-N-acetyl-alpha-D-glucosamine <=> Undecaprenyl-diphospho-N-acetylmuramoyl-(N-acetylglucosamine)-L-alanyl-gamma-D-glutamyl-L-lysyl-D-alanyl-D-alanine + UDP (R05662, EC 2.4.1.227). Catalysed by UDP-N-acetylglucosamine--N-acetylmuramyl-(pentapeptide) pyrophosphoryl-undecaprenol N-acetylglucosamine transferase: CAY53_01420.
- UDP-N-acetylmuramoyl-L-alanyl-D-glutamate => UDP-N-acetylmuramoyl-L-alanyl-gamma-D-glutamyl-meso-2,6-diaminopimelate. ATP + UDP-N-acetylmuramoyl-L-alanyl-D-glutamate + meso-2,6-Diaminoheptanedioate <=> ADP + Orthophosphate + UDP-N-acetylmuramoyl-L-alanyl-gamma-D-glutamyl-meso-2,6-diaminopimelate (R02788, EC 6.3.2.13). Catalysed by MurE/MurF fusion protein: CAY53_01435.
- UDP-N-acetylmuramoyl-L-alanyl-gamma-D-glutamyl-meso-2,6-diaminopimelate + D-Alanyl-D-alanine => UDP-N-acetylmuramoyl-L-alanyl-D-glutamyl-6-carboxy-L-lysyl-D-alanyl-D-alanine. ATP + UDP-N-acetylmuramoyl-L-alanyl-gamma-D-glutamyl-meso-2,6-diaminopimelate + D-Alanyl-D-alanine <=> ADP + Orthophosphate + UDP-N-acetylmuramoyl-L-alanyl-D-glutamyl-6-carboxy-L-lysyl-D-alanyl-D-alanine (R04617, EC 6.3.2.10). Catalysed by MurE/MurF fusion protein: CAY53_01435.
- UDP-N-acetylmuramoyl-L-alanyl-D-glutamyl-6-carboxy-L-lysyl-D-alanyl-D-alanine + di-trans,poly-cis-Undecaprenyl phosphate => Undecaprenyl-diphospho-N-acetylmuramoyl-L-alanyl-D-glutamyl-meso-2,6-diaminopimeloyl-D-alanyl-D-alanine. UDP-N-acetylmuramoyl-L-alanyl-D-glutamyl-6-carboxy-L-lysyl-D-alanyl-D-alanine + di-trans,poly-cis-Undecaprenyl phosphate <=> UMP + Undecaprenyl-diphospho-N-acetylmuramoyl-L-alanyl-D-glutamyl-meso-2,6-diaminopimeloyl-D-alanyl-D-alanine (R05630, EC 2.7.8.13). Catalysed by phospho-N-acetylmuramoyl-pentapeptide-transferase: CAY53_01430.
- Undecaprenyl-diphospho-N-acetylmuramoyl-L-alanyl-D-glutamyl-meso-2,6-diaminopimeloyl-D-alanyl-D-alanine => Undecaprenyl-diphospho-N-acetylmuramoyl-(N-acetylglucosamine)-L-alanyl-D-glutamyl-meso-2,6-diaminopimeloyl-D-alanyl-D-alanine. Undecaprenyl-diphospho-N-acetylmuramoyl-L-alanyl-D-glutamyl-meso-2,6-diaminopimeloyl-D-alanyl-D-alanine + UDP-N-acetyl-alpha-D-glucosamine <=> Undecaprenyl-diphospho-N-acetylmuramoyl-(N-acetylglucosamine)-L-alanyl-D-glutamyl-meso-2,6-diaminopimeloyl-D-alanyl-D-alanine + UDP (R05032, EC 2.4.1.227). Catalysed by UDP-N-acetylglucosamine--N-acetylmuramyl-(pentapeptide) pyrophosphoryl-undecaprenol N-acetylglucosamine transferase: CAY53_01420.
- UDP-N-acetyl-3-(1-carboxyvinyl)-D-glucosamine => UDP-N-acetylmuramate. UDP-N-acetylmuramate + NADP+ <=> UDP-N-acetyl-3-(1-carboxyvinyl)-D-glucosamine + NADPH + H+ (R03192, EC 1.3.1.98). Catalysed by UDP-N-acetylmuramate dehydrogenase: CAY53_01410.
- D-Alanine <=> D-Alanyl-D-alanine. ATP + 2 D-Alanine <=> ADP + Orthophosphate + D-Alanyl-D-alanine (R01150, EC 6.3.2.4). Catalysed by D-alanine-D-alanine ligase: CAY53_01385.
- trans,trans-Farnesyl diphosphate => di-trans,poly-cis-Undecaprenyl diphosphate. trans,trans-Farnesyl diphosphate + 8 Isopentenyl diphosphate <=> di-trans,poly-cis-Undecaprenyl diphosphate + 8 Diphosphate (R06447, EC 2.5.1.31). Catalysed by undecaprenyl diphosphate synthase: CAY53_10595.
- di-trans,poly-cis-Undecaprenyl diphosphate => di-trans,poly-cis-Undecaprenyl phosphate. di-trans,poly-cis-Undecaprenyl diphosphate + H2O <=> di-trans,poly-cis-Undecaprenyl phosphate + Orthophosphate (R05627, EC 3.6.1.27). Catalysed by undecaprenyl-diphosphatase: CAY53_00030.

Other genes on the map:
- CAY53_07095: hypothetical protein [K05366; EC 2.4.99.28, 3.4.16.4]
- CAY53_10120: hypothetical protein [K05366; EC 2.4.99.28, 3.4.16.4]
- CAY53_10115: penicillin-binding protein 1C [K05367; EC 2.4.99.28]
- CAY53_00540: penicillin-binding protein 2 [K05515; EC 3.4.16.4]
- CAY53_01440: hypothetical protein [K03587; EC 3.4.16.4]
- CAY53_11830: D-alanyl-D-alanine carboxypeptidase [K07258; EC 3.4.16.4]
- CAY53_11780: hypothetical protein [K07259; EC 3.4.16.4, 3.4.21.-]
- CAY53_10440: hypothetical protein [K07260; EC 3.4.17.14]
